MapMan bin: Protein homeostasis > proteolysis > metallopeptidase activities > aminopeptidase activities > M24-class methionyl aminopeptidase (MAP2)
Species: Lolium perenne
Database: MapMan bin assignment (PLAZA 5.0)
Identifier: 19.4.5.6.2
Parent bin: Protein homeostasis > proteolysis > metallopeptidase activities > aminopeptidase activities

Genes assigned to this bin (3):
- V3.Lp_chr5_0G482
- V3.Lp_scaffold_698G42
- V3.Lp_chr7_0.1G10988
